Organism: Victivallis vadensis. Proteins placed by automatic annotation (unreviewed entries).

Sub-pathway: 5-phospho-alpha-D-ribose 1-diphosphate from D-ribose 5-phosphate (route I)
Step 1 of 1: ribose-phosphate diphosphokinase (EC 2.7.6.1). Genes: prs (C8D82_110106, A0A2U1B2P0)
  D-ribose 5-phosphate + ATP = 5-phospho-alpha-D-ribose 1-diphosphate + AMP + H(+) [RHEA:15609]

Pathway: 5-phospho-alpha-D-ribose 1-diphosphate biosynthesis (metabolic intermediate biosynthesis) in Victivallis vadensis.
